Purine biosynthesis in Luteimicrobium xylanilyticum HY-24

Genome GCF_009429125.1 (Actinomycetota); 18 of 20 orthologous groups present.

- PurF, Glutamine phosphoribosylpyrophosphate amidotransferase (COG0034; EC 2.4.2.14): KDY119_RS07550 (WP_227994626.1, 711 aa), KDY119_RS15580 (WP_036947464.1, 515 aa)
- PurD, Phosphoribosylamine-glycine ligase (COG0151; EC 6.3.4.13): KDY119_RS16065 (WP_051136438.1, 441 aa)
- PurN, Folate-dependent phosphoribosylglycinamide formyltransferase (COG0299; EC 2.1.2.2): KDY119_RS04615 (WP_036952338.1, 214 aa)
- PurU, Formyltetrahydrofolate hydrolase (COG0788; EC 3.5.1.10): KDY119_RS04710 (WP_083890967.1, 295 aa)
- PurL1, Phosphoribosylformylglycinamidine (FGAM) synthase, synthetase domain (COG0046; EC 6.3.5.3): KDY119_RS15810 (WP_083890658.1, 807 aa)
- PurL2, Phosphoribosylformylglycinamidine (FGAM) synthase, glutamine amidotransferase domain (COG0047; EC 6.3.5.3): KDY119_RS16035 (WP_036947518.1, 241 aa)
- PurS, Phosphoribosylformylglycinamidine (FGAM) synthase, PurS subunit (COG1828; EC 6.3.5.3): KDY119_RS16040 (WP_153022538.1, 95 aa)
- PurM, Phosphoribosylaminoimidazole (AIR) synthetase (COG0150; EC 6.3.3.1): KDY119_RS15575 (WP_153022517.1, 369 aa)
- PurK, Phosphoribosylaminoimidazole carboxylase (NCAIR synthetase) (COG0026; EC 6.3.4.18): KDY119_RS13165 (WP_051136207.1, 412 aa)
- PurE, Phosphoribosylcarboxyaminoimidazole (NCAIR) mutase (COG0041; EC 5.4.99.18): KDY119_RS13160 (WP_036946782.1, 187 aa)
- PurC, Phosphoribosylaminoimidazole-succinocarboxamide (SAICAR) synthase (COG0152; EC 6.3.2.6): KDY119_RS16050 (WP_153022539.1, 312 aa)
- PurB, Adenylosuccinate lyase (COG0015; EC 4.3.2.2): KDY119_RS16580 (WP_227994404.1, 480 aa)
- PurH, Phosphoribosylaminoimidazolecarboxamide formyltransferase (AICAR transformylase) (COG0138; EC 2.1.2.3): KDY119_RS04645 (WP_051136737.1, 547 aa)
- PurO, Archaeal IMP cyclohydrolase (COG3363; EC 3.5.4.10): KDY119_RS04255 (WP_153021968.1, 246 aa)
- PurA, Adenylosuccinate synthase (COG0104; EC 6.3.4.4): KDY119_RS16075 (WP_036947522.1, 428 aa)
- GuaB, IMP dehydrogenase/GMP reductase (COG0516; EC 1.1.1.205): KDY119_RS04345 (WP_153021973.1, 516 aa), KDY119_RS04355 (WP_153021974.1, 374 aa), KDY119_RS09730 (WP_036950004.1, 490 aa)
- GuaA1, GMP synthase, glutamine amidotransferase domain (COG0518; EC 6.3.5.2): KDY119_RS02200 (WP_036954645.1, 248 aa), KDY119_RS04480 (WP_036952397.1, 539 aa)
- GuaA2, GMP synthase, PP-ATPase domain/subunit (COG0519; EC 6.3.5.2): KDY119_RS04480 (WP_036952397.1, 539 aa)
Not found in this genome: PurT (COG0027), PurP (COG1759)
